# Naphthalene degradation - Streptomyces roseicoloratus
KEGG pathway sroc00626
Organism: Streptomyces roseicoloratus (Prokaryotes > Bacteria > Actinomycetota > Streptomyces)
Derived from the reference map by orthology, which does not show that the pathway is active here.
Class: Metabolism > Xenobiotics biodegradation and metabolism

Reactions
  1-Hydroxymethylnaphthalene => 1-Naphthaldehyde. 1-Hydroxymethylnaphthalene + NAD+ <=> 1-Naphthaldehyde + NADH + H+ (R06917, EC 1.1.1.1). Catalysed by S-(hydroxymethyl)glutathione dehydrogenase / alcohol dehydrogenase: RGF97_06780, RGF97_27495.
  (2-Naphthyl)methanol => 2-Naphthaldehyde. (2-Naphthyl)methanol + NAD+ <=> 2-Naphthaldehyde + NADH + H+ (R06927, EC 1.1.1.1). Catalysed by S-(hydroxymethyl)glutathione dehydrogenase / alcohol dehydrogenase: RGF97_06780, RGF97_27495.
